L-ascorbate biosynthesis in Streptomyces scabiei 87.22

Class: Cofactor biosynthesis. Proteins placed by automatic annotation (unreviewed entries).

Other members. Genes: SCAB_24131 (C9Z0H5)
